Tricarboxylic acid cycle in Psychrobacter arcticus 273-4

Class: Carbohydrate metabolism. Proteins placed by automatic annotation (unreviewed entries).

Sub-pathway: isocitrate from oxaloacetate
Step 1 of 2: citrate synthase (unknown stereospecificity) (EC 2.3.3.16); citrate (Si)-synthase (EC 2.3.3.1). Genes: gltA (Psyc_0097, Q4FVI7)
  oxaloacetate + acetyl-CoA + H2O = citrate + CoA + H(+) [RHEA:16845]
Step 1 of 2: citrate synthase (unknown stereospecificity) (EC 2.3.3.16); citrate (Si)-synthase (EC 2.3.3.1); 2-methylcitrate synthase (EC 2.3.3.5). Genes: prpC (Psyc_1111, Q4FSP6)
  oxaloacetate + acetyl-CoA + H2O = citrate + CoA + H(+) [RHEA:16845]
  propanoyl-CoA + oxaloacetate + H2O = (2S,3S)-2-methylcitrate + CoA + H(+) [RHEA:23780]
Step 2 of 2: aconitate hydratase (EC 4.2.1.3). Genes: acnA (Psyc_2061, Q4FQ00)
  citrate = D-threo-isocitrate [RHEA:10336]
Step 2 of 2: aconitate hydratase (EC 4.2.1.3); 2-methylisocitrate dehydratase (EC 4.2.1.99). Genes: acnB (Psyc_0751, Q4FTQ3)
  citrate = D-threo-isocitrate [RHEA:10336]
  (2S,3R)-3-hydroxybutane-1,2,3-tricarboxylate = 2-methyl-cis-aconitate + H2O [RHEA:17941]

Sub-pathway: succinate from succinyl-CoA (ligase route)
Step 1 of 1: succinate--CoA ligase (ADP-forming) (EC 6.2.1.5); succinate--CoA ligase (GDP-forming) (EC 6.2.1.4). Genes: sucD (Psyc_0106, Q4FVH8)
  succinate + ATP + CoA = succinyl-CoA + ADP + phosphate [RHEA:17661]
  GTP + succinate + CoA = succinyl-CoA + GDP + phosphate [RHEA:22120]

Sub-pathway: fumarate from succinate (eukaryal route)
Step 1 of 1: succinate dehydrogenase (EC 1.3.5.1). Genes: sdhA (Psyc_0100, Q4FVI4)
  a quinone + succinate = fumarate + a quinol [RHEA:40523]

Sub-pathway: (S)-malate from fumarate
Step 1 of 1: fumarate hydratase (EC 4.2.1.2). Genes: fumC (Psyc_1657, Q4FR53)
  (S)-malate = fumarate + H2O [RHEA:12460]

Not placed at a step:
Other members. Genes: sdhD (Psyc_0099, Q4FVI5)
